Lipoprotein biosynthesis (diacylglyceryl transfer) in Zafaria cholistanensis

Class: Protein modification. Proteins placed by automatic annotation (unreviewed entries).

Member: phosphatidylglycerol--prolipoprotein diacylglyceryl transferase (EC 2.5.1.145). Genes: lgt (NCCP1664_19670, A0A5A7NUJ4)
  L-cysteinyl-[prolipoprotein] + a 1,2-diacyl-sn-glycero-3-phospho-(1'-sn-glycerol) = an S-1,2-diacyl-sn-glyceryl-L-cysteinyl-[prolipoprotein] + sn-glycerol 1-phosphate + H(+) [RHEA:56712]
